Organism: Anaerococcus porci. Proteins placed by automatic annotation (unreviewed entries).

Member: N-acetylmuramic acid 6-phosphate etherase (EC 4.2.1.126). Genes: murQ (FYJ26_03940, A0A6N7VRR5)
  N-acetyl-D-muramate 6-phosphate + H2O = N-acetyl-D-glucosamine 6-phosphate + (R)-lactate [RHEA:26410]

Pathway: N-acetylmuramate degradation (amino-sugar metabolism) in Anaerococcus porci.
